# Glycolysis / Gluconeogenesis - Mycoplasma mycoides subsp. mycoides izsam_mm5713
KEGG pathway mmyi00010
Organism: Mycoplasma mycoides subsp. mycoides izsam_mm5713 (Prokaryotes > Bacteria > Mycoplasmatota > Mycoplasma)
Projected from a reference pathway through KEGG orthologs, so not all of it need apply to this organism.
Class: Metabolism > Carbohydrate metabolism

[Glycolysis (Embden-Meyerhof pathway), glucose => pyruvate (module M00001, complete in this genome)]
Step 1: alpha-D-Glucose => alpha-D-Glucose 6-phosphate. ATP + alpha-D-Glucose <=> ADP + alpha-D-Glucose 6-phosphate (R01786, EC 2.7.1.2). Catalysed by glucokinase: glcK_2 (mycmycITA_00920), glcK_1 (mycmycITA_00908), glcK_3 (mycmycITA_00927).
Step 2: alpha-D-Glucose 6-phosphate <=> D-Fructose 6-phosphate (R13199, EC 5.3.1.9). Catalysed by glucose-6-phosphate isomerase: pgi (mycmycITA_00543).
Step 3: D-Fructose 6-phosphate => D-Fructose 1,6-bisphosphate. ATP + D-Fructose 6-phosphate <=> ADP + D-Fructose 1,6-bisphosphate (R00756, EC 2.7.1.11). Catalysed by 6-phosphofructokinase 1: pfkA (mycmycITA_00287).
Step 4: D-Fructose 1,6-bisphosphate <=> Glycerone phosphate + D-Glyceraldehyde 3-phosphate (R01068, EC 4.1.2.13). Catalysed by fructose-bisphosphate aldolase, class II: fba_1 (mycmycITA_00155).
Step 5: Glycerone phosphate <=> D-Glyceraldehyde 3-phosphate. D-Glyceraldehyde 3-phosphate <=> Glycerone phosphate (R01015, EC 5.3.1.1). Catalysed by triosephosphate isomerase (TIM): tpiA (mycmycITA_00863).
Step 6: D-Glyceraldehyde 3-phosphate <=> 3-Phospho-D-glyceroyl phosphate. D-Glyceraldehyde 3-phosphate + Orthophosphate + NAD+ <=> 3-Phospho-D-glyceroyl phosphate + NADH + H+ (R01061, EC 1.2.1.12). Catalysed by glyceraldehyde 3-phosphate dehydrogenase (phosphorylating): gap (mycmycITA_00718).
Step 7: 3-Phospho-D-glyceroyl phosphate <=> 3-Phospho-D-glycerate. ATP + 3-Phospho-D-glycerate <=> ADP + 3-Phospho-D-glyceroyl phosphate (R01512, EC 2.7.2.3). Catalysed by phosphoglycerate kinase: pgk (mycmycITA_00717).
Step 8: 3-Phospho-D-glycerate <=> 2-Phospho-D-glycerate. 2-Phospho-D-glycerate <=> 3-Phospho-D-glycerate (R01518, EC 5.4.2.12). Catalysed by 2,3-bisphosphoglycerate-independent phosphoglycerate mutase: pgm (mycmycITA_00865).
Step 9: 2-Phospho-D-glycerate <=> Phosphoenolpyruvate. 2-Phospho-D-glycerate <=> Phosphoenolpyruvate + H2O (R00658, EC 4.2.1.11). Catalysed by enolase 1/2/3: eno (mycmycITA_00280).
Step 10: Phosphoenolpyruvate => Pyruvate. ATP + Pyruvate <=> ADP + Phosphoenolpyruvate (R00200, EC 2.7.1.40). Catalysed by pyruvate kinase: pyk (mycmycITA_00288).

[Pyruvate oxidation, pyruvate => acetyl-CoA (module M00307, complete in this genome)]
Step 1: Pyruvate + Thiamin diphosphate => 2-(alpha-Hydroxyethyl)thiamine diphosphate. Pyruvate + Thiamin diphosphate <=> 2-(alpha-Hydroxyethyl)thiamine diphosphate + CO2 (R00014, EC 1.2.4.1). Catalysed by pyruvate dehydrogenase E1 component subunit alpha: pdhA (mycmycITA_00292); pyruvate dehydrogenase E1 component subunit beta: pdhB (mycmycITA_00293).
Step 2: 2-(alpha-Hydroxyethyl)thiamine diphosphate + Enzyme N6-(lipoyl)lysine <=> [Dihydrolipoyllysine-residue acetyltransferase] S-acetyldihydrolipoyllysine + Thiamin diphosphate (R03270, EC 1.2.4.1). Catalysed by pyruvate dehydrogenase E1 component subunit alpha: pdhA; pyruvate dehydrogenase E1 component subunit beta: pdhB.
Step 3: [Dihydrolipoyllysine-residue acetyltransferase] S-acetyldihydrolipoyllysine <=> Acetyl-CoA + Enzyme N6-(dihydrolipoyl)lysine. Acetyl-CoA + Enzyme N6-(dihydrolipoyl)lysine <=> CoA + [Dihydrolipoyllysine-residue acetyltransferase] S-acetyldihydrolipoyllysine (R02569, EC 2.3.1.12). Catalysed by pyruvate dehydrogenase E2 component (dihydrolipoyllysine-residue acetyltransferase): pdhC (mycmycITA_00294).
- Alternative to steps 1-3: Pyruvate => Acetyl-CoA. Pyruvate + CoA + NAD+ <=> Acetyl-CoA + CO2 + NADH + H+ (R00209, EC 1.2.1.104). Catalysed by pyruvate dehydrogenase E1 component subunit alpha: pdhA; pyruvate dehydrogenase E1 component subunit beta: pdhB; dihydrolipoyl dehydrogenase: trxB_1 (mycmycITA_00578), mycmycITA_00295; pyruvate dehydrogenase E2 component (dihydrolipoyllysine-residue acetyltransferase): pdhC.
Step 4: Enzyme N6-(dihydrolipoyl)lysine <=> Enzyme N6-(lipoyl)lysine. Enzyme N6-(dihydrolipoyl)lysine + NAD+ <=> Enzyme N6-(lipoyl)lysine + NADH + H+ (R07618, EC 1.8.1.4). Catalysed by dihydrolipoyl dehydrogenase: trxB_1, mycmycITA_00295.

[Further reactions]
- beta-D-Glucose => beta-D-Glucose 6-phosphate. ATP + beta-D-Glucose <=> ADP + beta-D-Glucose 6-phosphate (R01600, EC 2.7.1.2). Catalysed by glucokinase: glcK_2, glcK_1, glcK_3.
- alpha-D-Glucose 6-phosphate <=> beta-D-Glucose 6-phosphate (R02739, EC 5.3.1.9). Catalysed by glucose-6-phosphate isomerase: pgi.
- alpha-D-Glucose 6-phosphate <=> beta-D-Fructose 6-phosphate (R02740, EC 5.3.1.9). Catalysed by glucose-6-phosphate isomerase: pgi.
- D-Glyceraldehyde 3-phosphate => 3-Phospho-D-glycerate. D-Glyceraldehyde 3-phosphate + NADP+ + H2O <=> 3-Phospho-D-glycerate + NADPH + H+ (R01058, EC 1.2.1.9). Catalysed by glyceraldehyde-3-phosphate dehydrogenase (NADP+): gapN (mycmycITA_00547).
- (S)-Lactate <=> Pyruvate. (S)-Lactate + NAD+ <=> Pyruvate + NADH + H+ (R00703, EC 1.1.1.27). Catalysed by L-lactate dehydrogenase: ldh (mycmycITA_00566).
- D-Glucose 1-phosphate <=> alpha-D-Glucose 6-phosphate (R00959, EC 5.4.2.2). Catalysed by phosphoglucomutase: pgcA (mycmycITA_00869).
- D-Glucose => alpha-D-Glucose 6-phosphate. Protein N(pi)-phospho-L-histidine + D-Glucose <=> Protein histidine + alpha-D-Glucose 6-phosphate (R02738, EC 2.7.1.199). Catalysed by sugar PTS system EIIA component: bglP (mycmycITA_00301); glucose PTS system EIICB or EIICBA component: mycmycITA_00904, mycmycITA_00055, mycmycITA_00917.
- Salicin => Salicin 6-phosphate. Protein N(pi)-phospho-L-histidine + Salicin <=> Protein histidine + Salicin 6-phosphate (R04394, EC 2.7.1.-). Catalysed by sugar PTS system EIIA component: bglP.
- Salicin 6-phosphate => beta-D-Glucose 6-phosphate. Salicin 6-phosphate + H2O <=> Salicyl alcohol + beta-D-Glucose 6-phosphate (R05134, EC 3.2.1.86). Catalysed by 6-phospho-beta-glucosidase: gmuD (mycmycITA_00880).
- Arbutin => Arbutin 6-phosphate. Protein N(pi)-phospho-L-histidine + Arbutin <=> Protein histidine + Arbutin 6-phosphate (R05132, EC 2.7.1.-). Catalysed by sugar PTS system EIIA component: bglP.
- Arbutin 6-phosphate => beta-D-Glucose 6-phosphate. Arbutin 6-phosphate + H2O <=> Hydroquinone + beta-D-Glucose 6-phosphate (R05133, EC 3.2.1.86). Catalysed by 6-phospho-beta-glucosidase: gmuD.

[Modules complete in this genome]
- Glycolysis, core module involving three-carbon compounds (M00002)
- Glycolysis (Embden-Meyerhof pathway), glucose => pyruvate (M00001)
- Pyruvate oxidation, pyruvate => acetyl-CoA (M00307)
